nitrate reduction III (dissimilatory)

Organism: Shewanella oneidensis MR-1
Source: SONE211586Cyc 22.5 (computationally predicted pathway/genome database)

Steps:
1. a menaquinone + 2 H+ [in] + formate [out] => a menaquinol + H+ [out] + CO2 [out] (EC 1.1.5.6; FORMATEDEHYDROG-RXN)
   enzyme: nitrate-inducible formate dehydrogenase molybdopterin-binding subunit FdnG, encoded by fdnG (SO_0101); located in periplasm
   enzyme: formate dehydrogenase molybdopterin-binding subunit FdhA, encoded by fdhA (SO_4509); located in periplasm
   enzyme: nitrate-inducible formate dehydrogenase iron-sulfur subunit FdnH, encoded by fdnH (SO_0102)
   enzyme: formate dehydrogenase FeS subunit FdhB, encoded by fdhB (SO_4510); located in inner membrane
   enzyme: nitrate-inducible formate dehydrogenase cytochrome b subunit FdnI, encoded by fdnI (SO_0103); located in inner membrane
   enzyme: formate dehydrogenase cytochrome b subunit FdhC, encoded by fdhC (SO_4511); located in inner membrane
   enzyme: Fnr-inducilble formate dehydrogenase molybdopterin-binding subunit FdhA, encoded by fdhA (SO_4513); located in periplasm
   enzyme: Fnr-inducible formate dehydrogenase FeS subunit FdhB, encoded by fdhB (SO_4514); located in inner membrane
   enzyme: Fnr-inducible formate dehydrogenase cytochrome b subunit FdhC, encoded by fdhC (SO_4515); located in inner membrane
2. nitrate [in] + 2 H+ [in] + a menaquinol => nitrite [in] + H2O [in] + a menaquinone + 2 H+ [out] (EC 1.7.5.1; RXN0-3501)
   enzyme: periplasmic nitrate reductase molybdopterin-binding subunit NapA, encoded by napA (SO_0848); located in periplasm
   enzyme: periplasmic nitrate reductase cytochrome c subunit NapB, encoded by napB (SO_0845); located in periplasm
   enzyme: quinol dehydrogenase ferredoxin subunit NapH, encoded by napH (SO_0846); located in inner membrane
   enzyme: periplasmic nitrate reductase ferredoxin component NapG, encoded by napG (SO_0847)

Genes (10): fdnG, fdhA, fdnH, fdhB, fdnI, fdhC, napA, napB, napH, napG

Identifier: PWY0-1321
Synonyms: formate to nitrate electron transfer
Pathway class: Anaerobic Respiration; Electron Transfer Chains; Nitrate Reduction
Evidence: computational
